Organism: Thermogutta terrifontis R1, genome GCF_002277955.1 (Planctomycetota); 6 of 12 orthologous groups of one pathway present.

- MenH, 2-succinyl-6-hydroxy-2,4-cyclohexadiene-1-carboxylate synthase (COG0596; EC 4.2.99.20): THTE_RS00610 (WP_157731564.1, 704 aa), THTE_RS05565 (WP_095414507.1, 274 aa)
- MenE/FadK, O-succinylbenzoic acid-CoA ligase (COG0318; EC 6.2.1.26): THTE_RS00515 (WP_095413586.1, 1181 aa), THTE_RS18450 (WP_168175851.1, 1182 aa)
- FadM, 1,4-dihydroxy-2-naphthoyl-CoA hydrolase (COG0824; EC 3.1.2.28): THTE_RS06850 (WP_095414730.1, 137 aa), THTE_RS16050 (WP_095416387.1, 159 aa)
- MqnA, Chorismate dehydratase (COG1427; EC 4.2.1.151): THTE_RS09825 (WP_095415276.1, 279 aa)
- MtnN, Futalosine hydrolase (COG0775; EC 3.2.2.26): THTE_RS00830 (WP_095413644.1, 280 aa)
- MqnD, 1,4-dihydroxy-6-naphtoate synthase (COG2107; EC 4.1.-.-): THTE_RS02620 (WP_095416735.1, 288 aa)
Not found in this genome: MenF (COG1169), MenD (COG1165), MenC (COG1441), MenB (COG0447), MenA (COG1575), Add (COG1816)

Pathway or system: Menaquinone biosynthesis.
